REXO4: predicted functional interactions
Reactome functional interaction network. Organism: Homo sapiens.

REXO4 has a predicted functional interaction (classifier score) with DDX27 (0.90), EBNA1BP2 (0.89), MPHOSPH10 (0.89), NOP2 (0.92), NOP56 (0.89), PPAN (0.92), RPF2 (0.93), RPL14 (0.89), RPL26 (0.92), RRP1B (0.93), SAP30L (0.92), SNIP1 (0.89), ZNF2 (0.91), ZNF22 (0.91), ZNF354A (0.91), ZNF467 (0.91), ZNF483 (0.91), ZNF512 (0.91), ZNF646 (0.91), ZNF668 (0.91), ZNF7 (0.91).